One subsystem of KBase model GCF_001708485.1, a genome-scale metabolic model of Pseudomonas lurida: 7 reactions and 5 genes.
The model file names no subsystems; reactions are grouped by the subsystem or pathway that their identifiers have in BiGG, VMH, KEGG or MetaCyc, so a group may be only a fragment of its pathway.

- H2O + Bactoprenyl diphosphate => Phosphate + 2 H+ + Undecaprenylphosphate in the cytosol. Undecaprenyl-diphosphate phosphohydrolase (EC 3.6.1.27), encoded by A7318_RS11775 and A7318_RS10110.
- Undecaprenylphosphate + UDPMurAc(oyl-L-Ala-D-gamma-Glu-L-Lys-D-Ala-D-Ala) <=> UMP + MurAc(oyl-L-Ala-D-gamma-Glu-L-Lys-D-Ala-D-Ala)-diphospho- undecaprenol in the cytosol. UDPMurAc(oyl-L-Ala-D-gamma-Glu-L-Lys-D-Ala-D-Ala):undecaprenyl-phosphate phospho-N-acetylmuramoyl-pentapeptide-transferase (EC 2.7.8.13), encoded by A7318_RS04065.
- Undecaprenylphosphate + UDP-N-acetylmuramoyl-L-alanyl-D-glutamyl-6-carboxy-L-lysyl-D-alanyl- D-alanine <=> UMP + Undecaprenyl-diphospho-N-acetylmuramoyl-L-alanyl-D-glutamyl-meso-2-6-diaminopimeloyl-D-alanyl-D-alanine in the cytosol. UDP-N-acetylmuramoyl-L-alanyl-gamma-D-glutamyl-meso-2,6-diaminopimeloyl-D-alanyl-D-alanine:undecaprenyl-phosphate phospho-N-acetylmuramoyl-pentapeptide-transferase (EC 2.7.8.13), encoded by A7318_RS04065.
- UDP-N-acetylglucosamine + Undecaprenyl-diphospho-N-acetylmuramoyl-L-alanyl-D-glutamyl-meso-2-6-diaminopimeloyl-D-alanyl-D-alanine <=> UDP + Undecaprenyl-diphospho-N-acetylmuramoyl--N-acetylglucosamine-L-ala-D-glu-meso-2-6-diaminopimeloyl-D-ala-D-ala in the cytosol. UDP-N-acetyl-D-glucosamine:undecaprenyl-diphospho-N-acetylmuramoyl-L-alanyl-gamma-D-glutamyl-meso-2,6-diaminopimeloyl-D-alanyl-D-alanine 4-beta-N-acetylglucosaminlytransferase (EC 2.4.1.227), encoded by A7318_RS04080.
- ATP + NH3 + Undecaprenyl-diphospho-N-acetylmuramoyl--N-acetylglucosamine-L-ala-D-glu-meso-2-6-diaminopimeloyl-D-ala-D-ala => ADP + Phosphate + H+ + Undecaprenyl-diphospho-N-acetylmuramoyl-(N-acetylglucosamine)-L-alanyl-D-glutaminyl-meso-2,6-diaminopimeloyl-D-alanyl-D-alanine in the cytosol. Undecaprenyl-diphospho-N-acetylmuramoyl-(N-acetylglucosamine)- (EC 6.3.1.2), encoded by A7318_RS01020.
- UDP-N-acetylglucosamine + MurAc(oyl-L-Ala-D-gamma-Glu-L-Lys-D-Ala-D-Ala)-diphospho- undecaprenol <=> UDP + Undecaprenyl-diphospho-N-acetylmuramoyl-(N-acetylglucosamine)-L-alanyl-gamma-D-glutamyl-L-lysyl-D-alanyl-D-alanine in the cytosol. UDP-N-acetyl-D-glucosamine:N-acetyl-alpha-D-muramyl(oyl-L-Ala-gamma-D-Glu-L-Lys-D-Ala-D-Ala)-diphosphoundecaprenol 4-beta-N-acetylglucosaminlytransferase (EC 2.4.1.227), encoded by A7318_RS04080.
- ATP + NH3 + Undecaprenyl-diphospho-N-acetylmuramoyl-(N-acetylglucosamine)-L-alanyl-gamma-D-glutamyl-L-lysyl-D-alanyl-D-alanine => ADP + Phosphate + H+ + Undecaprenyl-diphospho-N-acetylmuramoyl-(N-acetylglucosamine)-L-alanyl-D-isoglutaminyl-L-lysyl-D-alanyl-D-alanine in the cytosol. Undecaprenyl-diphospho-N-acetylmuramoyl-(N-acetylglucosamine)-L-alanyl-gamma-D-glutamyl-L-lysyl-D-alanyl-D-alanine:ammonia ligase (ADP-forming) (EC 6.3.5.-), encoded by A7318_RS01020.

Subsystem: Peptidoglycan biosynthesis